Metabolism of xenobiotics by cytochrome P450 - Eulemur rufifrons (Bennett's brown lemur)
KEGG pathway eruf00980
Organism: Eulemur rufifrons (Bennett's brown lemur) (Eukaryotes > Animals > Mammals > Primates)
Projected from a reference pathway through KEGG orthologs, so not all of it need apply to this organism.
Only part of this genome's gene assignments is listed here.
Class: Metabolism > Xenobiotics biodegradation and metabolism

[Reactions]
* Naphthalene => (1S,2R)-Naphthalene 1,2-oxide + (1R,2S)-Naphthalene 1,2-oxide. Naphthalene + NADPH + Oxygen + H+ <=> (1R,2S)-Naphthalene 1,2-oxide + NADP+ + H2O (R07000, EC 1.14.14.1, 1.14.14.-). Catalysed by cytochrome P450 family 1 subfamily A1: CYP1A1 (138374535); cytochrome P450 family 1 subfamily A2: CYP1A2 (138391814); cytochrome P450 family 2 subfamily E1: CYP2E1 (138376314); cytochrome P450 family 2 subfamily F: 138374344; cytochrome P450 family 2 subfamily S1: CYP2S1 (138374553); cytochrome P450 family 2 subfamily B6: 138374640.
* (1R,2S)-Naphthalene 1,2-oxide => (1R)-Hydroxy-(2R)-glutathionyl-1,2-dihydronaphthalene. (1R,2S)-Naphthalene 1,2-oxide + Glutathione <=> (1R)-Hydroxy-(2R)-glutathionyl-1,2-dihydronaphthalene (R07002, EC 2.5.1.18). Catalysed by prostaglandin-H2 D-isomerase / glutathione transferase: HPGDS (138394004); glutathione S-transferase kappa 1: GSTK1 (138377044).
* (1R,2S)-Naphthalene 1,2-oxide => 1,2-Dihydronaphthalene-1,2-diol. (1R,2S)-Naphthalene 1,2-oxide + H2O <=> 1,2-Dihydronaphthalene-1,2-diol (R07013, EC 3.3.2.9). Catalysed by microsomal epoxide hydrolase: EPHX1 (138393383).
* 1,2-Dihydronaphthalene-1,2-diol => Naphthalene-1,2-diol. 1,2-Dihydronaphthalene-1,2-diol + NADP+ <=> Naphthalene-1,2-diol + NADPH + H+ (R07015, EC 1.3.1.20). Catalysed by dihydrodiol dehydrogenase / D-xylose 1-dehydrogenase (NADP): DHDH (138374710).
* (1S,2R)-Naphthalene 1,2-oxide => (1R)-Glutathionyl-(2R)-hydroxy-1,2-dihydronaphthalene. (1S,2R)-Naphthalene 1,2-oxide + Glutathione <=> (1R)-Glutathionyl-(2R)-hydroxy-1,2-dihydronaphthalene (R07003, EC 2.5.1.18). Catalysed by prostaglandin-H2 D-isomerase / glutathione transferase: HPGDS; glutathione S-transferase kappa 1: GSTK1.
* (1S,2R)-Naphthalene 1,2-oxide => (1S)-Hydroxy-(2S)-glutathionyl-1,2-dihydronaphthalene. (1S,2R)-Naphthalene 1,2-oxide + Glutathione <=> (1S)-Hydroxy-(2S)-glutathionyl-1,2-dihydronaphthalene (R07004, EC 2.5.1.18). Catalysed by prostaglandin-H2 D-isomerase / glutathione transferase: HPGDS; glutathione S-transferase kappa 1: GSTK1.
* (1S,2R)-Naphthalene 1,2-oxide => 1,2-Dihydronaphthalene-1,2-diol. (1S,2R)-Naphthalene 1,2-oxide + H2O <=> 1,2-Dihydronaphthalene-1,2-diol (R07014, EC 3.3.2.9). Catalysed by microsomal epoxide hydrolase: EPHX1.
* Naphthalene => (1S,2R)-Naphthalene 1,2-oxide + (1R,2S)-Naphthalene 1,2-oxide. Naphthalene + NADPH + Oxygen + H+ <=> (1S,2R)-Naphthalene 1,2-oxide + NADP+ + H2O (R07001, EC 1.14.14.1, 1.14.14.-). Catalysed by cytochrome P450 family 1 subfamily A1: CYP1A1; cytochrome P450 family 1 subfamily A2: CYP1A2; cytochrome P450 family 2 subfamily E1: CYP2E1; cytochrome P450 family 2 subfamily F: 138374344; cytochrome P450 family 2 subfamily S1: CYP2S1.
* 1-Nitronaphthalene => 1-Nitronaphthalene-5,6-oxide + 1-Nitronaphthalene-7,8-oxide. 1-Nitronaphthalene + NADPH + Oxygen + H+ <=> 1-Nitronaphthalene-7,8-oxide + NADP+ + H2O (R07021, EC 1.14.14.1, 1.14.14.-). Catalysed by cytochrome P450 family 1 subfamily A1: CYP1A1; cytochrome P450 family 1 subfamily A2: CYP1A2; cytochrome P450 family 2 subfamily E1: CYP2E1.
* 1-Nitronaphthalene-7,8-oxide => 1-Nitro-7-hydroxy-8-glutathionyl-7,8-dihydronaphthalene. 1-Nitronaphthalene-7,8-oxide + Glutathione <=> 1-Nitro-7-hydroxy-8-glutathionyl-7,8-dihydronaphthalene (R07023, EC 2.5.1.18). Catalysed by prostaglandin-H2 D-isomerase / glutathione transferase: HPGDS; glutathione S-transferase kappa 1: GSTK1.
* 1-Nitronaphthalene-7,8-oxide => 1-Nitro-7-glutathionyl-8-hydroxy-7,8-dihydronaphthalene. 1-Nitronaphthalene-7,8-oxide + Glutathione <=> 1-Nitro-7-glutathionyl-8-hydroxy-7,8-dihydronaphthalene (R07024, EC 2.5.1.18). Catalysed by prostaglandin-H2 D-isomerase / glutathione transferase: HPGDS; glutathione S-transferase kappa 1: GSTK1.
* 1-Nitronaphthalene-5,6-oxide => 1-Nitro-5-hydroxy-6-glutathionyl-5,6-dihydronaphthalene. 1-Nitronaphthalene-5,6-oxide + Glutathione <=> 1-Nitro-5-hydroxy-6-glutathionyl-5,6-dihydronaphthalene (R07025, EC 2.5.1.18). Catalysed by prostaglandin-H2 D-isomerase / glutathione transferase: HPGDS; glutathione S-transferase kappa 1: GSTK1.
* 1-Nitronaphthalene-5,6-oxide => 1-Nitro-5-glutathionyl-6-hydroxy-5,6-dihydronaphthalene. 1-Nitronaphthalene-5,6-oxide + Glutathione <=> 1-Nitro-5-glutathionyl-6-hydroxy-5,6-dihydronaphthalene (R07026, EC 2.5.1.18). Catalysed by prostaglandin-H2 D-isomerase / glutathione transferase: HPGDS; glutathione S-transferase kappa 1: GSTK1.
* 1-Nitronaphthalene-5,6-oxide => 1-Nitro-5,6-dihydroxy-dihydronaphthalene. 1-Nitronaphthalene-5,6-oxide + H2O <=> 1-Nitro-5,6-dihydroxy-dihydronaphthalene (R07027, EC 3.3.2.9). Catalysed by microsomal epoxide hydrolase: EPHX1.
* 1-Nitronaphthalene => 1-Nitronaphthalene-5,6-oxide + 1-Nitronaphthalene-7,8-oxide. 1-Nitronaphthalene + NADPH + Oxygen + H+ <=> 1-Nitronaphthalene-5,6-oxide + NADP+ + H2O (R07022, EC 1.14.14.1, 1.14.14.-). Catalysed by cytochrome P450 family 1 subfamily A1: CYP1A1; cytochrome P450 family 1 subfamily A2: CYP1A2; cytochrome P450 family 2 subfamily E1: CYP2E1.
* Bromobenzene => Bromobenzene-3,4-oxide. Bromobenzene + NADPH + Oxygen + H+ <=> Bromobenzene-3,4-oxide + NADP+ + H2O (R07066, EC 1.14.14.-). Catalysed by cytochrome P450 family 2 subfamily E1: CYP2E1.
* Bromobenzene-3,4-oxide => 3,4-Dihydro-3-hydroxy-4-S-glutathionyl bromobenzene. Bromobenzene-3,4-oxide + Glutathione <=> 3,4-Dihydro-3-hydroxy-4-S-glutathionyl bromobenzene (R07069, EC 2.5.1.18). Catalysed by prostaglandin-H2 D-isomerase / glutathione transferase: HPGDS; glutathione S-transferase kappa 1: GSTK1.
* Bromobenzene-3,4-oxide => Bromobenzene-3,4-dihydrodiol. Bromobenzene-3,4-oxide + H2O <=> Bromobenzene-3,4-dihydrodiol (R07071, EC 3.3.2.9). Catalysed by microsomal epoxide hydrolase: EPHX1.
* 4-Bromophenol => 4-Bromophenol-2,3-epoxide. 4-Bromophenol + NADPH + Oxygen + H+ <=> 4-Bromophenol-2,3-epoxide + NADP+ + H2O (R07075, EC 1.14.14.-). Catalysed by cytochrome P450 family 2 subfamily E1: CYP2E1.
* Bromobenzene => Bromobenzene-2,3-oxide. Bromobenzene + NADPH + Oxygen + H+ <=> Bromobenzene-2,3-oxide + NADP+ + H2O (R07068, EC 1.14.14.-). Catalysed by cytochrome P450 family 2 subfamily E1: CYP2E1.
* Bromobenzene-2,3-oxide => 2,3-Dihydro-2-S-glutathionyl-3-hydroxy bromobenzene. Bromobenzene-2,3-oxide + Glutathione <=> 2,3-Dihydro-2-S-glutathionyl-3-hydroxy bromobenzene (R07070, EC 2.5.1.18). Catalysed by prostaglandin-H2 D-isomerase / glutathione transferase: HPGDS; glutathione S-transferase kappa 1: GSTK1.
* Bromobenzene-2,3-oxide => Bromobenzene-2,3-dihydrodiol. Bromobenzene-2,3-oxide + H2O <=> Bromobenzene-2,3-dihydrodiol (R07072, EC 3.3.2.9). Catalysed by microsomal epoxide hydrolase: EPHX1.
* Benzo[a]pyrene => Benzo[a]pyrene-4,5-oxide + Benzo[a]pyrene-9,10-oxide + Benzo[a]pyrene-7,8-oxide. Benzo[a]pyrene + NADPH + Oxygen + H+ <=> Benzo[a]pyrene-9,10-oxide + NADP+ + H2O (R07079, EC 1.14.14.1). Catalysed by cytochrome P450 family 1 subfamily A1: CYP1A1; cytochrome P450 family 1 subfamily B1: CYP1B1 (138399839).
* Benzo[a]pyrene-7,8-oxide => Benzo[a]pyrene-7,8-dihydrodiol. Benzo[a]pyrene-7,8-oxide + H2O <=> Benzo[a]pyrene-7,8-dihydrodiol (R07082, EC 3.3.2.9). Catalysed by microsomal epoxide hydrolase: EPHX1.
* Benzo[a]pyrene-7,8-dihydrodiol => 7,8-Dihydro-7-hydroxy-8-S-glutathionyl-benzo[a]pyrene. Benzo[a]pyrene-7,8-dihydrodiol + Glutathione <=> 7,8-Dihydro-7-hydroxy-8-S-glutathionyl-benzo[a]pyrene + H2O (R07084, EC 2.5.1.18). Catalysed by prostaglandin-H2 D-isomerase / glutathione transferase: HPGDS; glutathione S-transferase kappa 1: GSTK1.
* Benzo[a]pyrene-7,8-dihydrodiol => Benzo[a]pyrene-7,8-dihydrodiol-9,10-oxide. Benzo[a]pyrene-7,8-dihydrodiol + NADPH + Oxygen + H+ <=> Benzo[a]pyrene-7,8-dihydrodiol-9,10-oxide + NADP+ + H2O (R07085, EC 1.14.14.1). Catalysed by cytochrome P450 family 1 subfamily A1: CYP1A1; cytochrome P450 family 1 subfamily B1: CYP1B1.
* 9-Hydroxybenzo[a]pyrene => 9-Hydroxybenzo[a]pyrene-4,5-oxide. 9-Hydroxybenzo[a]pyrene + NADPH + Oxygen + H+ <=> 9-Hydroxybenzo[a]pyrene-4,5-oxide + NADP+ + H2O (R07087, EC 1.14.14.1). Catalysed by cytochrome P450 family 1 subfamily A1: CYP1A1; cytochrome P450 family 1 subfamily B1: CYP1B1.
* Benzo[a]pyrene-4,5-oxide => 4,5-Dihydro-4-hydroxy-5-S-glutathionyl-benzo[a]pyrene. Benzo[a]pyrene-4,5-oxide + Glutathione <=> 4,5-Dihydro-4-hydroxy-5-S-glutathionyl-benzo[a]pyrene (R07083, EC 2.5.1.18). Catalysed by prostaglandin-H2 D-isomerase / glutathione transferase: HPGDS; glutathione S-transferase kappa 1: GSTK1.
* Benzo[a]pyrene => Benzo[a]pyrene-4,5-oxide + Benzo[a]pyrene-9,10-oxide + Benzo[a]pyrene-7,8-oxide. Benzo[a]pyrene + NADPH + Oxygen + H+ <=> Benzo[a]pyrene-7,8-oxide + NADP+ + H2O (R07080, EC 1.14.14.1). Catalysed by cytochrome P450 family 1 subfamily A1: CYP1A1; cytochrome P450 family 1 subfamily B1: CYP1B1.
* Benzo[a]pyrene => Benzo[a]pyrene-4,5-oxide + Benzo[a]pyrene-9,10-oxide + Benzo[a]pyrene-7,8-oxide. Benzo[a]pyrene + NADPH + Oxygen + H+ <=> Benzo[a]pyrene-4,5-oxide + NADP+ + H2O (R07081, EC 1.14.14.1). Catalysed by cytochrome P450 family 1 subfamily A1: CYP1A1; cytochrome P450 family 1 subfamily B1: CYP1B1.
* 1,1-Dichloroethylene => 2,2-Dichloroacetaldehyde. 1,1-Dichloroethylene + NADPH + Oxygen + H+ <=> 2,2-Dichloroacetaldehyde + NADP+ + H2O (R07088, EC 1.14.14.-). Catalysed by cytochrome P450 family 2 subfamily E1: CYP2E1.
* 2,2-Dichloroacetaldehyde => S-(2,2-Dichloro-1-hydroxy)ethyl glutathione. 2,2-Dichloroacetaldehyde + Glutathione <=> S-(2,2-Dichloro-1-hydroxy)ethyl glutathione (R07091, EC 2.5.1.18). Catalysed by prostaglandin-H2 D-isomerase / glutathione transferase: HPGDS; glutathione S-transferase kappa 1: GSTK1.
* 1,1-Dichloroethylene => 1,1-Dichloroethylene epoxide. 1,1-Dichloroethylene + NADPH + Oxygen + H+ <=> 1,1-Dichloroethylene epoxide + NADP+ + H2O (R07089, EC 1.14.14.-). Catalysed by cytochrome P450 family 2 subfamily E1: CYP2E1.
* 1,1-Dichloroethylene epoxide => 2-(S-Glutathionyl)acetyl chloride. 1,1-Dichloroethylene epoxide + Glutathione <=> 2-(S-Glutathionyl)acetyl chloride + Hydrochloric acid (R07092, EC 2.5.1.18). Catalysed by prostaglandin-H2 D-isomerase / glutathione transferase: HPGDS; glutathione S-transferase kappa 1: GSTK1.
* 2-(S-Glutathionyl)acetyl chloride => 2-(S-Glutathionyl)acetyl glutathione. 2-(S-Glutathionyl)acetyl chloride + Glutathione <=> 2-(S-Glutathionyl)acetyl glutathione + Hydrochloric acid (R07094, EC 2.5.1.18). Catalysed by prostaglandin-H2 D-isomerase / glutathione transferase: HPGDS; glutathione S-transferase kappa 1: GSTK1.
* 1,1-Dichloroethylene => Chloroacetyl chloride. 1,1-Dichloroethylene + NADPH + Oxygen + H+ <=> Chloroacetyl chloride + NADP+ + H2O (R07090, EC 1.14.14.-). Catalysed by cytochrome P450 family 2 subfamily E1: CYP2E1.
* Chloroacetyl chloride => S-(2-Chloroacetyl)glutathione. Chloroacetyl chloride + Glutathione <=> S-(2-Chloroacetyl)glutathione + Hydrochloric acid (R07093, EC 2.5.1.18). Catalysed by prostaglandin-H2 D-isomerase / glutathione transferase: HPGDS; glutathione S-transferase kappa 1: GSTK1.
* Trichloroethene => TCE epoxide. Trichloroethene + NADPH + Oxygen + H+ <=> TCE epoxide + NADP+ + H2O (R07098, EC 1.14.14.1, 1.14.14.-). Catalysed by cytochrome P450 family 1 subfamily A1: CYP1A1; cytochrome P450 family 1 subfamily A2: CYP1A2; cytochrome P450 family 2 subfamily E1: CYP2E1.
* Trichloroethene <=> Chloral. Trichloroethene + NADPH + Oxygen + H+ <=> Chloral + NADP+ + H2O (R07099, EC 1.14.14.1, 1.14.14.-). Catalysed by cytochrome P450 family 1 subfamily A1: CYP1A1; cytochrome P450 family 1 subfamily A2: CYP1A2; cytochrome P450 family 2 subfamily E1: CYP2E1.
* Chloral hydrate => Trichloroacetate. Chloral hydrate + NAD+ <=> Trichloroacetate + NADH + H+ (R07104, EC 1.2.1.5). Catalysed by aldehyde dehydrogenase (NAD(P)+): ALDH3B1 (138384672), 138384673, ALDH3A1 (138392023).
* Chloral hydrate => Trichloroethanol. Chloral hydrate + NADH + H+ <=> Trichloroethanol + NAD+ + H2O (R07105, EC 1.1.1.1). Catalysed by S-(hydroxymethyl)glutathione dehydrogenase / alcohol dehydrogenase: ADH5 (138393864); alcohol dehydrogenase 4: ADH4 (138393869).
* Trichloroethanol <=> Trichloroethanol glucuronide. Trichloroethanol + UDP-glucuronate <=> Trichloroethanol glucuronide + UDP (R07106, EC 2.4.1.17). Catalysed by glucuronosyltransferase: 138374863, 138381535, 138381551, 138381556, 138383295.
* Trichloroethanol => Trichloroacetate. Trichloroethanol + 2 NADPH + 2 Oxygen + 2 H+ <=> Trichloroacetate + 2 NADP+ + 3 H2O (R07107, EC 1.14.14.-). Catalysed by cytochrome P450 family 2 subfamily E1: CYP2E1.
* Trichloroethene => S-(1,2-Dichlorovinyl)glutathione. Trichloroethene + Glutathione <=> S-(1,2-Dichlorovinyl)glutathione + Hydrochloric acid (R07100, EC 2.5.1.18). Catalysed by prostaglandin-H2 D-isomerase / glutathione transferase: HPGDS; glutathione S-transferase kappa 1: GSTK1.
* 1,2-Dibromoethane => 2-Bromoacetaldehyde. 1,2-Dibromoethane + NADPH + Oxygen + H+ <=> 2-Bromoacetaldehyde + NADP+ + H2O + Hydrobromic acid (R07112, EC 1.14.14.-). Catalysed by cytochrome P450 family 2 subfamily E1: CYP2E1.
* 2-Bromoacetaldehyde => S-(Formylmethyl)glutathione. 2-Bromoacetaldehyde + Glutathione <=> S-(Formylmethyl)glutathione + Hydrobromic acid (R07116, EC 2.5.1.18). Catalysed by prostaglandin-H2 D-isomerase / glutathione transferase: HPGDS; glutathione S-transferase kappa 1: GSTK1.
* 1,2-Dibromoethane => Glutathione episulfonium ion. 1,2-Dibromoethane + Glutathione + H+ <=> Glutathione episulfonium ion + 2 Hydrobromic acid (R07113, EC 2.5.1.18). Catalysed by prostaglandin-H2 D-isomerase / glutathione transferase: HPGDS; glutathione S-transferase kappa 1: GSTK1.
* Aflatoxin B1 => Aflatoxin M1. Aflatoxin B1 + Oxygen + NADPH + H+ <=> Aflatoxin M1 + H2O + NADP+ (R09405, EC 1.14.14.1). Catalysed by cytochrome P450 family 1 subfamily A2: CYP1A2.
* Aflatoxin B1 => Aflatoxin B1-endo-8,9-epoxide. Aflatoxin B1 + Oxygen + NADPH + H+ <=> Aflatoxin B1-endo-8,9-epoxide + H2O + NADP+ (R09407, EC 1.14.14.1). Catalysed by cytochrome P450 family 1 subfamily A2: CYP1A2.
* Aflatoxin B1 => Aflatoxin B1-exo-8,9-epoxide. Aflatoxin B1 + Oxygen + NADPH + H+ <=> Aflatoxin B1-exo-8,9-epoxide + H2O + NADP+ (R09408, EC 1.14.14.1). Catalysed by cytochrome P450 family 1 subfamily A2: CYP1A2.
* Aflatoxin B1-exo-8,9-epoxide => Aflatoxin B1exo-8,9-epoxide-GSH. Aflatoxin B1-exo-8,9-epoxide + Glutathione <=> Aflatoxin B1exo-8,9-epoxide-GSH (R09409, EC 2.5.1.18). Catalysed by prostaglandin-H2 D-isomerase / glutathione transferase: HPGDS; glutathione S-transferase kappa 1: GSTK1.
* Aflatoxin B1-exo-8,9-epoxide => Aflatoxin B1 diol. Aflatoxin B1-exo-8,9-epoxide + H2O <=> Aflatoxin B1 diol (R09410, EC 3.3.2.9). Catalysed by microsomal epoxide hydrolase: EPHX1.
* 7,12-Dimethylbenz[a]anthracene => 1a,11b-Dihydro-4,9-dimethylbenz[a]anthra[3,4-b]oxirene. 7,12-Dimethylbenz[a]anthracene + Oxygen + NADPH + H+ <=> 1a,11b-Dihydro-4,9-dimethylbenz[a]anthra[3,4-b]oxirene + H2O + NADP+ (R09416, EC 1.14.14.1). Catalysed by cytochrome P450 family 1 subfamily B1: CYP1B1.
* 1a,11b-Dihydro-4,9-dimethylbenz[a]anthra[3,4-b]oxirene => trans-3,4-Dihydro-3,4-dihydroxy-7,12-dimethylbenz[a]anthracene. 1a,11b-Dihydro-4,9-dimethylbenz[a]anthra[3,4-b]oxirene + H2O <=> trans-3,4-Dihydro-3,4-dihydroxy-7,12-dimethylbenz[a]anthracene (R09417, EC 3.3.2.9). Catalysed by microsomal epoxide hydrolase: EPHX1.
* trans-3,4-Dihydro-3,4-dihydroxy-7,12-dimethylbenz[a]anthracene => (1aalpha,2beta,3alpha,11calpha)-1a,2,3,11c-Tetrahydro-6,11-dimethylbenzo[6,7]phenanthro[3,4-b]oxirene-2,3-diol. trans-3,4-Dihydro-3,4-dihydroxy-7,12-dimethylbenz[a]anthracene + Oxygen + NADPH + H+ <=> (1aalpha,2beta,3alpha,11calpha)-1a,2,3,11c-Tetrahydro-6,11-dimethylbenzo[6,7]phenanthro[3,4-b]oxirene-2,3-diol + H2O + NADP+ (R09418, EC 1.14.14.1). Catalysed by cytochrome P450 family 1 subfamily A1: CYP1A1; cytochrome P450 family 1 subfamily B1: CYP1B1.
* 4-(N-Nitrosomethylamino)-1-(3-pyridyl)-1-butanone => 4-(Methylnitrosamino)-1-(3-pyridyl)-1-butanol. 4-(N-Nitrosomethylamino)-1-(3-pyridyl)-1-butanone + NADPH + H+ <=> 4-(Methylnitrosamino)-1-(3-pyridyl)-1-butanol + NADP+ (R09420, EC 1.1.1.146, 1.1.1.184). Catalysed by carbonyl reductase 1: 138386094; carbonyl reductase 2: 138391816; corticosteroid 11-beta-dehydrogenase isozyme 1: HSD11B1 (138375648), HSD11B1L (138401559).
* Links 4-(Methylnitrosamino)-1-(3-pyridyl)-1-butanol and 4-(Methylnitrosamino)-1-(3-pyridyl)-1-butanol glucuronide. 4-(Methylnitrosamino)-1-(3-pyridyl)-1-butanol + UDP-glucuronate <=> 4-(Methylnitrosamino)-1-(3-pyridyl)-1-butanol glucuronide + UDP (R09426, EC 2.4.1.17). Catalysed by glucuronosyltransferase: 138374863, 138381535, 138381551, 138381556, 138383295.
* Links 4-(Methylnitrosamino)-1-(3-pyridyl)-1-butanol and NNAL-N-glucuronide. 4-(Methylnitrosamino)-1-(3-pyridyl)-1-butanol + UDP-glucuronate <=> NNAL-N-glucuronide + UDP (R09427, EC 2.4.1.17). Catalysed by glucuronosyltransferase: 138374863, 138381535, 138381551, 138381556, 138383295.
* 4-(N-Nitrosomethylamino)-1-(3-pyridyl)-1-butanone => 4-[(Hydroxymethyl)nitrosoamino]-1-(3-pyridinyl)-1-butanone. 4-(N-Nitrosomethylamino)-1-(3-pyridyl)-1-butanone + Oxygen + NADPH + H+ <=> 4-[(Hydroxymethyl)nitrosoamino]-1-(3-pyridinyl)-1-butanone + H2O + NADP+ (R09421, EC 1.14.14.-). Catalysed by cytochrome P450 family 2 subfamily E1: CYP2E1.
* 4-(N-Nitrosomethylamino)-1-(3-pyridyl)-1-butanone => 4-Hydroxy-4-(methylnitrosoamino)-1-(3-pyridinyl)-1-butanone. 4-(N-Nitrosomethylamino)-1-(3-pyridyl)-1-butanone + Oxygen + NADPH + H+ <=> 4-Hydroxy-4-(methylnitrosoamino)-1-(3-pyridinyl)-1-butanone + H2O + NADP+ (R09423, EC 1.14.14.1). Catalysed by cytochrome P450 family 1 subfamily A1: CYP1A1.
* 7,12-Dimethylbenz[a]anthracene => 7-Hydroxymethyl-12-methylbenz[a]anthracene. 7,12-Dimethylbenz[a]anthracene + Oxygen + NADPH + H+ <=> 7-Hydroxymethyl-12-methylbenz[a]anthracene + H2O + NADP+ (R09441, EC 1.14.14.-). Catalysed by cytochrome P450 family 2 subfamily B6: 138374640.
* 7-Hydroxymethyl-12-methylbenz[a]anthracene => 7-Hydroxymethyl-12-methylbenz[a]anthracene sulfate. 7-Hydroxymethyl-12-methylbenz[a]anthracene + 3'-Phosphoadenylyl sulfate <=> 7-Hydroxymethyl-12-methylbenz[a]anthracene sulfate + Adenosine 3',5'-bisphosphate (R09444, EC 2.8.2.14). Catalysed by bile-salt sulfotransferase: SULT2A1 (138374399).
* 7,12-Dimethylbenz[a]anthracene => 7,12-Dimethylbenz[a]anthracene 5,6-oxide. 7,12-Dimethylbenz[a]anthracene + Oxygen + NADPH + H+ <=> 7,12-Dimethylbenz[a]anthracene 5,6-oxide + H2O + NADP+ (R09442, EC 1.14.14.1). Catalysed by cytochrome P450 family 1 subfamily A1: CYP1A1; cytochrome P450 family 1 subfamily B1: CYP1B1.
* 7,12-Dimethylbenz[a]anthracene 5,6-oxide => trans-5,6-Dihydro-5,6-dihydroxy-7,12-dimethylbenz[a]anthracene. 7,12-Dimethylbenz[a]anthracene 5,6-oxide + H2O <=> trans-5,6-Dihydro-5,6-dihydroxy-7,12-dimethylbenz[a]anthracene (R09443, EC 3.3.2.9). Catalysed by microsomal epoxide hydrolase: EPHX1.
